# Lipoic acid metabolism - Mollisia scopiformis
KEGG pathway psco00785
Organism: Mollisia scopiformis (Eukaryotes > Fungi > Ascomycetes > Leotiomycetes)
Genes are placed on KEGG's reference pathway by orthology. The organism may not use every step.
Class: Metabolism > Metabolism of cofactors and vitamins

[Pyruvate oxidation, pyruvate => acetyl-CoA (module M00307, complete in this genome)]
(1) Pyruvate + Thiamin diphosphate => 2-(alpha-Hydroxyethyl)thiamine diphosphate. Pyruvate + Thiamin diphosphate <=> 2-(alpha-Hydroxyethyl)thiamine diphosphate + CO2 (R00014, EC 1.2.4.1). Catalysed by pyruvate dehydrogenase E1 component subunit alpha: LY89DRAFT_660981; pyruvate dehydrogenase E1 component subunit beta: LY89DRAFT_788146.
(2) 2-(alpha-Hydroxyethyl)thiamine diphosphate + Enzyme N6-(lipoyl)lysine <=> [Dihydrolipoyllysine-residue acetyltransferase] S-acetyldihydrolipoyllysine + Thiamin diphosphate (R03270, EC 1.2.4.1). Catalysed by pyruvate dehydrogenase E1 component subunit alpha: LY89DRAFT_660981; pyruvate dehydrogenase E1 component subunit beta: LY89DRAFT_788146.
(3) [Dihydrolipoyllysine-residue acetyltransferase] S-acetyldihydrolipoyllysine => Acetyl-CoA + Enzyme N6-(dihydrolipoyl)lysine. Acetyl-CoA + Enzyme N6-(dihydrolipoyl)lysine <=> CoA + [Dihydrolipoyllysine-residue acetyltransferase] S-acetyldihydrolipoyllysine (R02569, EC 2.3.1.12). Catalysed by pyruvate dehydrogenase E2 component (dihydrolipoyllysine-residue acetyltransferase): LY89DRAFT_697604.
- Alternative to steps 1-3: Pyruvate => Acetyl-CoA. Pyruvate + CoA + NAD+ <=> Acetyl-CoA + CO2 + NADH + H+ (R00209, EC 1.2.1.104). Catalysed by pyruvate dehydrogenase E1 component subunit alpha: LY89DRAFT_660981; pyruvate dehydrogenase E1 component subunit beta: LY89DRAFT_788146; dihydrolipoyl dehydrogenase: LY89DRAFT_689276; pyruvate dehydrogenase E2 component (dihydrolipoyllysine-residue acetyltransferase): LY89DRAFT_697604.
(4) Enzyme N6-(dihydrolipoyl)lysine <=> Enzyme N6-(lipoyl)lysine. Enzyme N6-(dihydrolipoyl)lysine + NAD+ <=> Enzyme N6-(lipoyl)lysine + NADH + H+ (R07618, EC 1.8.1.4). Catalysed by dihydrolipoyl dehydrogenase: LY89DRAFT_689276.

[Glycine cleavage system (module M00621, complete in this genome)]
(1) Glycine + Lipoylprotein <=> [Protein]-S8-aminomethyldihydrolipoyllysine + CO2 (R03425, EC 1.4.4.2). Catalysed by glycine cleavage system P protein (glycine dehydrogenase): LY89DRAFT_341674.
(2) [Protein]-S8-aminomethyldihydrolipoyllysine + Tetrahydrofolate <=> Dihydrolipoylprotein + 5,10-Methylenetetrahydrofolate + Ammonia (R04125, EC 2.1.2.10). Catalysed by glycine cleavage system T protein (aminomethyltransferase): LY89DRAFT_682129.
(3) Dihydrolipoylprotein <=> Lipoylprotein. Dihydrolipoylprotein + NAD+ <=> Lipoylprotein + NADH + H+ (R03815, EC 1.8.1.4). Catalysed by dihydrolipoyl dehydrogenase: LY89DRAFT_689276.
(4) From the substrate of step 2: Glycine + Tetrahydrofolate => Ammonia + 5,10-Methylenetetrahydrofolate. Glycine + Tetrahydrofolate + NAD+ <=> 5,10-Methylenetetrahydrofolate + Ammonia + CO2 + NADH + H+ (R01221, EC 1.4.1.27). Catalysed by glycine cleavage system P protein (glycine dehydrogenase): LY89DRAFT_341674; dihydrolipoyl dehydrogenase: LY89DRAFT_689276; glycine cleavage system T protein (aminomethyltransferase): LY89DRAFT_682129; glycine cleavage system H protein: LY89DRAFT_729230.

[Lipoic acid biosynthesis, eukaryotes, octanoyl-ACP => dihydrolipoyl-H (module M00882, complete in this genome)]
(1) Octanoyl-[acp] => [Glycine cleavage system H]-N6-octanoyl-L-lysine. Octanoyl-[acp] + Glycine cleavage system H <=> [Glycine cleavage system H]-N6-octanoyl-L-lysine + Acyl-carrier protein (R12428, EC 2.3.1.181). Catalysed by lipoyl(octanoyl) transferase 2: LY89DRAFT_708994.
(2) [Glycine cleavage system H]-N6-octanoyl-L-lysine => Dihydrolipoylprotein. [Glycine cleavage system H]-N6-octanoyl-L-lysine + [Fe-S] cluster scaffold protein carrying a [4Fe-4S]2+ cluster + 2 S-Adenosyl-L-methionine + 2 Reduced [2Fe-2S] ferredoxin + 8 H+ <=> Dihydrolipoylprotein + [Fe-S] cluster scaffold protein + 2 Hydrogen sulfide + 4 Fe2+ + 2 L-Methionine + 2 5'-Deoxyadenosine + 2 Oxidized [2Fe-2S] ferredoxin (R12424, EC 2.8.1.8). Catalysed by lipoyl synthase: LY89DRAFT_650891.

[Further reactions]
- [Lipoyl-carrier protein E2]-N6-octanoyl-L-lysine => Enzyme N6-(dihydrolipoyl)lysine. [Lipoyl-carrier protein E2]-N6-octanoyl-L-lysine + [Fe-S] cluster scaffold protein carrying a [4Fe-4S]2+ cluster + 2 S-Adenosyl-L-methionine + 2 Reduced [2Fe-2S] ferredoxin + 8 H+ <=> Enzyme N6-(dihydrolipoyl)lysine + [Fe-S] cluster scaffold protein + 2 Hydrogen sulfide + 4 Fe2+ + 2 L-Methionine + 2 5'-Deoxyadenosine + 2 Oxidized [2Fe-2S] ferredoxin (R12423, EC 2.8.1.8). Catalysed by lipoyl synthase: LY89DRAFT_650891.
- Links Enzyme N6-(dihydrolipoyl)lysine + 2-Methylpropanoyl-CoA and [Dihydrolipoyllysine-residue (2-methylpropanoyl)transferase] S-(2-methylpropanoyl)dihydrolipoyllysine. 2-Methylpropanoyl-CoA + Enzyme N6-(dihydrolipoyl)lysine <=> CoA + [Dihydrolipoyllysine-residue (2-methylpropanoyl)transferase] S-(2-methylpropanoyl)dihydrolipoyllysine (R02662, EC 2.3.1.168). Catalysed by 2-oxoisovalerate dehydrogenase E2 component (dihydrolipoyl transacylase): LY89DRAFT_610888.
- Links Enzyme N6-(dihydrolipoyl)lysine + (S)-2-Methylbutanoyl-CoA and [Dihydrolipoyllysine-residue (2-methylpropanoyl)transferase] S-(2-methylbutanoyl)dihydrolipoyllysine. (S)-2-Methylbutanoyl-CoA + Enzyme N6-(dihydrolipoyl)lysine <=> CoA + [Dihydrolipoyllysine-residue (2-methylpropanoyl)transferase] S-(2-methylbutanoyl)dihydrolipoyllysine (R03174, EC 2.3.1.168). Catalysed by 2-oxoisovalerate dehydrogenase E2 component (dihydrolipoyl transacylase): LY89DRAFT_610888.
- Links Enzyme N6-(dihydrolipoyl)lysine + 3-Methylbutanoyl-CoA and [Dihydrolipoyllysine-residue (2-methylpropanoyl)transferase] S-(3-methylbutanoyl)dihydrolipoyllysine. 3-Methylbutanoyl-CoA + Enzyme N6-(dihydrolipoyl)lysine <=> CoA + [Dihydrolipoyllysine-residue (2-methylpropanoyl)transferase] S-(3-methylbutanoyl)dihydrolipoyllysine (R04097, EC 2.3.1.168). Catalysed by 2-oxoisovalerate dehydrogenase E2 component (dihydrolipoyl transacylase): LY89DRAFT_610888.
- 2-Oxoglutarate + Thiamin diphosphate => 3-Carboxy-1-hydroxypropyl-ThPP. 2-Oxoglutarate + Thiamin diphosphate <=> 3-Carboxy-1-hydroxypropyl-ThPP + CO2 (R00621, EC 1.2.4.2). Catalysed by 2-oxoglutarate dehydrogenase E1 component: LY89DRAFT_685972.
- 3-Carboxy-1-hydroxypropyl-ThPP + Enzyme N6-(lipoyl)lysine <=> [Dihydrolipoyllysine-residue succinyltransferase] S-succinyldihydrolipoyllysine + Thiamin diphosphate (R03316, EC 1.2.4.2). Catalysed by 2-oxoglutarate dehydrogenase E1 component: LY89DRAFT_685972.
- Links Thiamin diphosphate + 3-Methyl-2-oxobutanoic acid and 2-Methyl-1-hydroxypropyl-ThPP. 3-Methyl-2-oxobutanoic acid + Thiamin diphosphate <=> 2-Methyl-1-hydroxypropyl-ThPP + CO2 (R07599, EC 1.2.4.4). Catalysed by 2-oxoisovalerate dehydrogenase E1 component subunit alpha: LY89DRAFT_785646; 2-oxoisovalerate dehydrogenase E1 component subunit beta: LY89DRAFT_679829.
- Links 2-Methyl-1-hydroxypropyl-ThPP + Enzyme N6-(lipoyl)lysine and Thiamin diphosphate + [Dihydrolipoyllysine-residue (2-methylpropanoyl)transferase] S-(2-methylpropanoyl)dihydrolipoyllysine. 2-Methyl-1-hydroxypropyl-ThPP + Enzyme N6-(lipoyl)lysine <=> [Dihydrolipoyllysine-residue (2-methylpropanoyl)transferase] S-(2-methylpropanoyl)dihydrolipoyllysine + Thiamin diphosphate (R07600, EC 1.2.4.4). Catalysed by 2-oxoisovalerate dehydrogenase E1 component subunit alpha: LY89DRAFT_785646; 2-oxoisovalerate dehydrogenase E1 component subunit beta: LY89DRAFT_679829.
- Links Thiamin diphosphate + 4-Methyl-2-oxopentanoate and 3-Methyl-1-hydroxybutyl-ThPP. 4-Methyl-2-oxopentanoate + Thiamin diphosphate <=> 3-Methyl-1-hydroxybutyl-ThPP + CO2 (R07601, EC 1.2.4.4). Catalysed by 2-oxoisovalerate dehydrogenase E1 component subunit alpha: LY89DRAFT_785646; 2-oxoisovalerate dehydrogenase E1 component subunit beta: LY89DRAFT_679829.
- Links 3-Methyl-1-hydroxybutyl-ThPP + Enzyme N6-(lipoyl)lysine and Thiamin diphosphate + [Dihydrolipoyllysine-residue (2-methylpropanoyl)transferase] S-(3-methylbutanoyl)dihydrolipoyllysine. 3-Methyl-1-hydroxybutyl-ThPP + Enzyme N6-(lipoyl)lysine <=> [Dihydrolipoyllysine-residue (2-methylpropanoyl)transferase] S-(3-methylbutanoyl)dihydrolipoyllysine + Thiamin diphosphate (R07602, EC 1.2.4.4). Catalysed by 2-oxoisovalerate dehydrogenase E1 component subunit alpha: LY89DRAFT_785646; 2-oxoisovalerate dehydrogenase E1 component subunit beta: LY89DRAFT_679829.
- Links Thiamin diphosphate + (S)-3-Methyl-2-oxopentanoic acid and 2-Methyl-1-hydroxybutyl-ThPP. (S)-3-Methyl-2-oxopentanoic acid + Thiamin diphosphate <=> 2-Methyl-1-hydroxybutyl-ThPP + CO2 (R07603, EC 1.2.4.4). Catalysed by 2-oxoisovalerate dehydrogenase E1 component subunit alpha: LY89DRAFT_785646; 2-oxoisovalerate dehydrogenase E1 component subunit beta: LY89DRAFT_679829.
- Links 2-Methyl-1-hydroxybutyl-ThPP + Enzyme N6-(lipoyl)lysine and Thiamin diphosphate + [Dihydrolipoyllysine-residue (2-methylpropanoyl)transferase] S-(2-methylbutanoyl)dihydrolipoyllysine. 2-Methyl-1-hydroxybutyl-ThPP + Enzyme N6-(lipoyl)lysine <=> [Dihydrolipoyllysine-residue (2-methylpropanoyl)transferase] S-(2-methylbutanoyl)dihydrolipoyllysine + Thiamin diphosphate (R07604, EC 1.2.4.4). Catalysed by 2-oxoisovalerate dehydrogenase E1 component subunit alpha: LY89DRAFT_785646; 2-oxoisovalerate dehydrogenase E1 component subunit beta: LY89DRAFT_679829.
- [Dihydrolipoyllysine-residue succinyltransferase] S-glutaryldihydrolipoyllysine => Enzyme N6-(dihydrolipoyl)lysine + Glutaryl-CoA. Glutaryl-CoA + Enzyme N6-(dihydrolipoyl)lysine <=> CoA + [Dihydrolipoyllysine-residue succinyltransferase] S-glutaryldihydrolipoyllysine (R02571, EC 2.3.1.61). Catalysed by 2-oxoglutarate dehydrogenase E2 component (dihydrolipoamide succinyltransferase): LY89DRAFT_655245.
- [Dihydrolipoyllysine-residue succinyltransferase] S-succinyldihydrolipoyllysine => Succinyl-CoA + Enzyme N6-(dihydrolipoyl)lysine. Succinyl-CoA + Enzyme N6-(dihydrolipoyl)lysine <=> CoA + [Dihydrolipoyllysine-residue succinyltransferase] S-succinyldihydrolipoyllysine (R02570, EC 2.3.1.61). Catalysed by 2-oxoglutarate dehydrogenase E2 component (dihydrolipoamide succinyltransferase): LY89DRAFT_655245.
- (R)-Lipoate => Lipoyl-AMP. ATP + (R)-Lipoate <=> Diphosphate + Lipoyl-AMP (R07770, EC 6.3.1.20). Catalysed by lipoate---protein ligase: LY89DRAFT_661976.
- Octanoic acid => [Lipoyl-carrier protein E2]-N6-octanoyl-L-lysine. ATP + Octanoic acid + Lipoyl-carrier protein E2 <=> [Lipoyl-carrier protein E2]-N6-octanoyl-L-lysine + AMP + Diphosphate (R12429, EC 6.3.1.20). Catalysed by lipoate---protein ligase: LY89DRAFT_661976.
- (R)-Lipoate => Lipoylprotein. ATP + (R)-Lipoate + Glycine cleavage system H <=> Lipoylprotein + AMP + Diphosphate (R12433, EC 6.3.1.20). Catalysed by lipoate---protein ligase: LY89DRAFT_661976.
- Dihydrolipoate => Dihydrolipoyl-AMP. ATP + Dihydrolipoate <=> Dihydrolipoyl-AMP + Diphosphate (R12434). Catalysed by lipoate---protein ligase: LY89DRAFT_661976.
- (R)-Lipoate => Enzyme N6-(lipoyl)lysine. ATP + (R)-Lipoate + Lipoyl-carrier protein E2 <=> Enzyme N6-(lipoyl)lysine + AMP + Diphosphate (R12449, EC 6.3.1.20). Catalysed by lipoate---protein ligase: LY89DRAFT_661976.

[Modules complete in this genome]
- Glycine cleavage system (M00621)
- Pyruvate oxidation, pyruvate => acetyl-CoA (M00307)
- Lipoic acid biosynthesis, eukaryotes, octanoyl-ACP => dihydrolipoyl-H (M00882)
